Iron-sulfur cluster biosynthesis in Caenimonas koreensis DSM 17982

Class: Cofactor biosynthesis. Proteins placed by automatic annotation (unreviewed entries).

Member: cysteine desulfurase (EC 2.8.1.7). Genes: iscS (GHT07_00930, A0A844AP84)
  (sulfur carrier)-H + L-cysteine = (sulfur carrier)-SH + L-alanine [RHEA:43892]
